Organism: Tachuris rubrigastra. Proteins placed by automatic annotation (unreviewed entries).

Sub-pathway: N-formimidoyl-L-glutamate from L-histidine
Step 3 of 3: imidazolonepropionase (EC 3.5.2.7). Genes: Amdhd1 (TACRUB_R14498, A0A7K4WDP8)
  4-imidazolone-5-propanoate + H2O = N-formimidoyl-L-glutamate [RHEA:23660]

Not placed at a step:
Other members. Genes: Ftcd (TACRUB_R12490, A0A7K4WUL8)

Pathway: L-histidine degradation into L-glutamate (amino-acid degradation) in Tachuris rubrigastra.
